Pathway: Homologous recombination - Candidatus Methylopumilus planktonicus
KEGG pathway mbat03440
Organism: Candidatus Methylopumilus planktonicus (Prokaryotes > Bacteria > Betaproteobacteria > Methylopumilus)
The steps and any description are KEGG's general ones. This genome's genes are matched to them by orthology.
Class: Genetic Information Processing > Replication and repair

## Genes
* recJ (BN1208_0457): Single-stranded-DNA-specific exonuclease RecJ [K07462; EC 3.1.-.-]
* ssb (BN1208_1270): Single-stranded DNA-binding protein [K03111]
* recO (BN1208_0987): DNA repair protein RecO [K03584]
* recR (BN1208_0873): gap repair protein [K06187]
* recA (BN1208_1120): DNA strand exchange and recombination protein with protease and nuclease activity [K03553]
* polA (BN1208_0257): fused DNA polymerase I 5'->3' exonuclease; 3'->5' polymerase; 3'->5' exonuclease [K02335; EC 2.7.7.7]
* ruvA (BN1208_1257): component of RuvABC resolvasome, regulatory subunit [K03550]
* ruvB (BN1208_1256): holliday junction helicase, subunit B [K03551; EC 5.6.2.4]
* ruvC (BN1208_1258): component of RuvABC resolvasome, endonuclease [K01159; EC 3.1.21.10]
* recG (BN1208_0046): ATP-dependent DNA helicase [K03655; EC 5.6.2.4]
* dnaE (BN1208_0957): DNA polymerase III alpha subunit [K02337; EC 2.7.7.7]
* dnaN (BN1208_0002): DNA polymerase III, beta subunit [K02338; EC 2.7.7.7]
* BN1208_0871: DNA polymerase III, subunits gamma and tau [K02343; EC 2.7.7.7]
* BN1208_0349: putative DNA polymerase III, delta subunit [K02340; EC 2.7.7.7]
* BN1208_0793: DNA polymerase III, delta prime subunit [K02341; EC 2.7.7.7]
* polC (BN1208_0568): DNA polymerase III, epsilon subunit [K02342; EC 2.7.7.7]
* BN1208_0157: DNA polymerase III, chi subunit [K02339; EC 2.7.7.7]
* priA (BN1208_1377): Primosomal protein N' [K04066; EC 5.6.2.4]
* BN1208_0748: Single-strand binding protein/primosomal replication protein N [K02686]
